Target: Dhx30
Organism: Rattus norvegicus (translated from human by orthology)
Identifier: Q5BJS0
Protein name: ATP-dependent RNA helicase DHX30

Regulation collected from pathway and interaction resources:
- Myc (Myc proto-oncogene protein) activates Dhx30 [SPIKE; PMID 17093053]
- Signalling regulators without a cited paper, each acts on Dhx30: A6J4J4 [SPIKE]
- A0A0G2JSI8 regulates transcription of Dhx30 [HTRIdb; PMID 20610535]
- Binding partners, no direction known: A0A0G2K100 [HINT, InnateDB, IntAct; PMID 21903422, 32707033]; Cdk9 [HPRD, Lit-BM-17, SPIKE; PMID 17255935]; Hdac1 [HPRD, SPIKE; PMID 17255935]; Hdac3 [HPRD, SPIKE; PMID 17255935]; Mybbp1a [HINT, HPRD, SPIKE; PMID 17255935, 33961781]; Ncor1 [HPRD, SPIKE; PMID 17255935]; Nr2e3 [HPRD, Lit-BM-17, SPIKE; PMID 17255935]; Rbbp4 [HPRD, SPIKE; PMID 17255935]; Rbbp7 [HPRD, SPIKE; PMID 17255935]; Rbl1 [HPRD, Lit-BM-17, SPIKE; PMID 17255935]; Sin3a [HPRD, SPIKE; PMID 17255935]; Skil [HPRD, SPIKE; PMID 15231748]; Tbl3 [HPRD, Lit-BM-17, SPIKE; PMID 17255935]; Ubc [DOMINO, SPIKE; PMID 17255935]